AGORA2 Gordonibacter pamelaeae ERR2221155: Histidine metabolism
Organism: Gordonibacter pamelaeae ERR2221155
11 reactions and 12 genes.
Reactions are grouped by the subsystem they have in other AGORA2 strains.

reaction | equation | compartment | EC | gene rule | PMID
ATPPRT: ATP phosphoribosyltransferase | ATP + 5-Phospho-alpha-D-ribose 1-diphosphate => Diphosphate + 1-(5-Phosphoribosyl)-ATP | cytoplasm | 2.4.2.17 | ERR2221155.contigs.RAST.CDS.514 or (ERR2221155.contigs.RAST.CDS.514 and unknown gene) | -
PRATPP: phosphoribosyl-ATP pyrophosphatase | H2O + 1-(5-Phosphoribosyl)-ATP => H+ + Diphosphate + 1-(5-Phosphoribosyl)-AMP | cytoplasm | 3.6.1.31 | ERR2221155.contigs.RAST.CDS.1885 and ERR2221155.contigs.RAST.CDS.506 | -
PRAMPC: phosphoribosyl-AMP cyclohydrolase | H2O + 1-(5-Phosphoribosyl)-AMP => 1-(5-Phosphoribosyl)-5-[(5-phosphoribosylamino)methylideneamino]imidazole-4-carboxamide | cytoplasm | 3.5.4.19 | ERR2221155.contigs.RAST.CDS.506 and ERR2221155.contigs.RAST.CDS.1885 | -
PRMICI: 1-(5-phosphoribosyl)-5-[(5-phosphoribosylamino)methylideneamino)imidazole-4-carboxamide isomerase | 1-(5-Phosphoribosyl)-5-[(5-phosphoribosylamino)methylideneamino]imidazole-4-carboxamide <=> 5-[(5-phospho-1-deoxyribulos-1-ylamino)methylideneamino]-1-(5-phosphoribosyl)imidazole-4-carboxamide | cytoplasm | 5.3.1.16 | ERR2221155.contigs.RAST.CDS.509 | -
IG3PS: Imidazole-glycerol-3-phosphate synthase | L-glutamine + 5-[(5-phospho-1-deoxyribulos-1-ylamino)methylideneamino]-1-(5-phosphoribosyl)imidazole-4-carboxamide => 5-Amino-1-(5-Phospho-D-ribosyl)imidazole-4-carboxamide + D-erythro-1-(Imidazol-4-yl)glycerol 3-phosphate + L-glutamate + H+ | cytoplasm | 2.4.2.- | ERR2221155.contigs.RAST.CDS.508 and ERR2221155.contigs.RAST.CDS.510 | -
IGPDH: imidazoleglycerol-phosphate dehydratase | D-erythro-1-(Imidazol-4-yl)glycerol 3-phosphate => H2O + 3-(Imidazol-4-yl)-2-oxopropyl phosphate | cytoplasm | 4.2.1.19 | ERR2221155.contigs.RAST.CDS.511 | -
HSTPTr: Histidinol-phosphate aminotransferase (EC 2.6.1.9) | 2-Oxoglutarate + L-Histidinol phosphate <=> L-glutamate + 3-(Imidazol-4-yl)-2-oxopropyl phosphate | cytoplasm | 2.6.1.9 | ERR2221155.contigs.RAST.CDS.512 and unknown gene | -
HISTP: histidinol-phosphatase | H2O + L-Histidinol phosphate => L-Histidinol + phosphate | cytoplasm | 3.1.3.15 | ERR2221155.contigs.RAST.CDS.740 | -
HISTDOX: L-histidinol:NAD+ oxidoreductase | L-Histidinol + NAD+ <=> H+ + L-Histidinal + NADH | cytoplasm | - | ERR2221155.contigs.RAST.CDS.513 | -
HISTLOX: L-histidinal:NAD+ oxidoreductase | H2O + L-Histidinal + NAD+ => 2 H+ + L-histidine + NADH | cytoplasm | - | ERR2221155.contigs.RAST.CDS.513 | -
IMACTD: Imidazole Acetaldeyde Dehydrogenase | H2O + imidazole-4-acetaldehyde + NAD+ => 2 H+ + imidazol-4-ylacetate + NADH | cytoplasm | 1.2.1.3 | ERR2221155.contigs.RAST.CDS.1287 or ERR2221155.contigs.RAST.CDS.1363 | -

Genes: ERR2221155.contigs.RAST.CDS.514, ERR2221155.contigs.RAST.CDS.513, ERR2221155.contigs.RAST.CDS.740, ERR2221155.contigs.RAST.CDS.512, ERR2221155.contigs.RAST.CDS.508, ERR2221155.contigs.RAST.CDS.510, ERR2221155.contigs.RAST.CDS.511, ERR2221155.contigs.RAST.CDS.1287, ERR2221155.contigs.RAST.CDS.1363, ERR2221155.contigs.RAST.CDS.506, ERR2221155.contigs.RAST.CDS.1885, ERR2221155.contigs.RAST.CDS.509